Organism: Brassica napus
Source: MapMan bin assignment (PLAZA 5.0)

Genes assigned to this bin (4):
A06p06880, A09p65150, C08p49090, C05p08360

MapMan bin: Lipid metabolism > fatty acid biosynthesis > acetyl-CoA carboxylation > polymeric acetyl-CoA carboxylase complex > BC-BCCP-BADC subcomplex > biotin carboxylase subunit (BC)
Identifier: 5.1.3.2.3.1
Parent bin: Lipid metabolism > fatty acid biosynthesis > acetyl-CoA carboxylation > polymeric acetyl-CoA carboxylase complex > BC-BCCP-BADC subcomplex
